A KEGG organism pathway
Organism: Cinclus cinclus (white-throated dipper) (Eukaryotes > Animals > Birds > Passeriformes)
Genes are placed on KEGG's reference pathway by orthology. The organism may not use every step.
Only part of this genome's gene assignments is listed here.

## Reaction sequence 1
(1) L-Lysine => N6-(L-1,3-Dicarboxypropyl)-L-lysine. N6-(L-1,3-Dicarboxypropyl)-L-lysine + NADP+ + H2O <=> L-Lysine + 2-Oxoglutarate + NADPH + H+ (R00716, EC 1.5.1.8). Catalysed by alpha-aminoadipic semialdehyde synthase: AASS (134043049).
(2) N6-(L-1,3-Dicarboxypropyl)-L-lysine <=> L-2-Aminoadipate 6-semialdehyde. N6-(L-1,3-Dicarboxypropyl)-L-lysine + NAD+ + H2O <=> L-Glutamate + L-2-Aminoadipate 6-semialdehyde + NADH + H+ (R02313, EC 1.5.1.9). Catalysed by alpha-aminoadipic semialdehyde synthase: AASS.
(3) L-2-Aminoadipate 6-semialdehyde => L-2-Aminoadipate. L-2-Aminoadipate 6-semialdehyde + NAD+ + H2O <=> L-2-Aminoadipate + NADH + H+ (R03102, EC 1.2.1.31). Catalysed by aldehyde dehydrogenase family 7 member A1: ALDH7A1 (134056343). Alternatively: L-2-Aminoadipate 6-semialdehyde + NADP+ + H2O <=> L-2-Aminoadipate + NADPH + H+ (R03103, EC 1.2.1.31). Catalysed by aldehyde dehydrogenase family 7 member A1: ALDH7A1.
(4) L-2-Aminoadipate <=> 2-Oxoadipate. L-2-Aminoadipate + 2-Oxoglutarate <=> 2-Oxoadipate + L-Glutamate (R01939, EC 2.6.1.39). Catalysed by kynurenine/2-aminoadipate aminotransferase: AADAT (134044403).
(5) 2-Oxoadipate + Enzyme N6-(lipoyl)lysine => [Dihydrolipoyllysine-residue succinyltransferase] S-glutaryldihydrolipoyllysine. 2-Oxoadipate + Enzyme N6-(lipoyl)lysine <=> [Dihydrolipoyllysine-residue succinyltransferase] S-glutaryldihydrolipoyllysine + CO2 (R01940, EC 1.2.4.-). Catalysed by 2-oxoadipate dehydrogenase E1 component: DHTKD1 (134043429). Alternatively: 2-Oxoadipate + Thiamin diphosphate <=> 4-Carboxy-1-hydroxybutyryl-ThPP + CO2 (R13166, EC 1.2.4.-). Catalysed by 2-oxoadipate dehydrogenase E1 component: DHTKD1. Then: 4-Carboxy-1-hydroxybutyryl-ThPP + Enzyme N6-(lipoyl)lysine <=> [Dihydrolipoyllysine-residue succinyltransferase] S-glutaryldihydrolipoyllysine + Thiamin diphosphate (R13167, EC 1.2.4.-). Catalysed by 2-oxoadipate dehydrogenase E1 component: DHTKD1.
(6) [Dihydrolipoyllysine-residue succinyltransferase] S-glutaryldihydrolipoyllysine => Glutaryl-CoA. Glutaryl-CoA + Enzyme N6-(dihydrolipoyl)lysine <=> CoA + [Dihydrolipoyllysine-residue succinyltransferase] S-glutaryldihydrolipoyllysine (R02571, EC 2.3.1.61). Catalysed by 2-oxoglutarate dehydrogenase E2 component (dihydrolipoamide succinyltransferase): DLST (134045377).
* Alternative to steps 5-6: 2-Oxoadipate => Glutaryl-CoA. 2-Oxoadipate + CoA + NAD+ <=> Glutaryl-CoA + CO2 + NADH + H+ (R01933, EC 1.2.1.-). Catalysed by dihydrolipoyl dehydrogenase: DLD (134043395); 2-oxoglutarate dehydrogenase E2 component (dihydrolipoamide succinyltransferase): DLST; 2-oxoadipate dehydrogenase E1 component: DHTKD1.
(7) New starting compound: Enzyme N6-(dihydrolipoyl)lysine => Enzyme N6-(lipoyl)lysine. Enzyme N6-(dihydrolipoyl)lysine + NAD+ <=> Enzyme N6-(lipoyl)lysine + NADH + H+ (R07618, EC 1.8.1.4). Catalysed by dihydrolipoyl dehydrogenase: DLD.
(8) From the product of step 6: Glutaryl-CoA => Crotonoyl-CoA. Glutaryl-CoA + Electron-transferring flavoprotein <=> Crotonoyl-CoA + Reduced electron-transferring flavoprotein + CO2 (R02488, EC 1.3.8.6). Catalysed by glutaryl-CoA dehydrogenase: GCDH (134055405).
(9) Crotonoyl-CoA => (S)-3-Hydroxybutanoyl-CoA. (S)-3-Hydroxybutanoyl-CoA <=> Crotonoyl-CoA + H2O (R03026, EC 4.2.1.17). Catalysed by enoyl-CoA hydratase: ECHS1 (134046204); enoyl-CoA hydratase / 3-hydroxyacyl-CoA dehydrogenase / 3,2-trans-enoyl-CoA isomerase: EHHADH (134047852); enoyl-CoA hydratase / long-chain 3-hydroxyacyl-CoA dehydrogenase: HADHA (134041536).
(10) (S)-3-Hydroxybutanoyl-CoA <=> Acetoacetyl-CoA. (S)-3-Hydroxybutanoyl-CoA + NAD+ <=> Acetoacetyl-CoA + NADH + H+ (R01975, EC 1.1.1.35). Catalysed by 3-hydroxyacyl-CoA dehydrogenase: HADH (134044535); enoyl-CoA hydratase / 3-hydroxyacyl-CoA dehydrogenase / 3,2-trans-enoyl-CoA isomerase: EHHADH.

## Further reactions
* Acetoacetyl-CoA => Acetyl-CoA. 2 Acetyl-CoA <=> CoA + Acetoacetyl-CoA (R00238, EC 2.3.1.9). Catalysed by acetyl-CoA C-acetyltransferase: ACAT2 (134041841), ACAT1 (134057665).
* L-Pipecolate => (S)-2,3,4,5-Tetrahydropyridine-2-carboxylate. L-Pipecolate + Oxygen <=> (S)-2,3,4,5-Tetrahydropyridine-2-carboxylate + Hydrogen peroxide (R02204, EC 1.5.3.7). Catalysed by sarcosine oxidase / L-pipecolate oxidase: PIPOX (134052622).
* Protein lysine => Procollagen 5-hydroxy-L-lysine. Protein lysine + 2-Oxoglutarate + Oxygen <=> Procollagen 5-hydroxy-L-lysine + Succinate + CO2 (R03376, EC 1.14.11.4). Catalysed by procollagen-lysine,2-oxoglutarate 5-dioxygenase 1: PLOD1 (134052856); procollagen-lysine,2-oxoglutarate 5-dioxygenase 2: PLOD2 (134047656); lysyl hydroxylase/galactosyltransferase/glucosyltransferase: 134055728.
* Procollagen 5-hydroxy-L-lysine => 5-(D-Galactosyloxy)-L-lysine-procollagen. UDP-alpha-D-galactose + Procollagen 5-hydroxy-L-lysine <=> UDP + 5-(D-Galactosyloxy)-L-lysine-procollagen (R03380, EC 2.4.1.50). Catalysed by collagen beta-1,O-galactosyltransferase: COLGALT2 (134046807), COLGALT1 (134055467); lysyl hydroxylase/galactosyltransferase/glucosyltransferase: 134055728.
* L-Hydroxylysine => 5-Phosphooxy-L-lysine. GTP + L-Hydroxylysine <=> GDP + 5-Phosphooxy-L-lysine (R03378, EC 2.7.1.81). Catalysed by hydroxylysine kinase: HYKK (134049316).
* 5-Phosphooxy-L-lysine => L-2-Aminoadipate 6-semialdehyde. 5-Phosphooxy-L-lysine + H2O <=> L-2-Aminoadipate 6-semialdehyde + Ammonia + Orthophosphate (R10270, EC 4.2.3.134). Catalysed by 5-phosphonooxy-L-lysine phospho-lyase: PHYKPL (134049735).
* Protein lysine => Protein N6-methyl-L-lysine. Protein lysine + S-Adenosyl-L-methionine <=> Protein N6-methyl-L-lysine + S-Adenosyl-L-homocysteine (R03875, EC 2.1.1.354, 2.1.1.355, 2.1.1.356, 2.1.1.357, 2.1.1.359, 2.1.1.360, 2.1.1.361, 2.1.1.364, 2.1.1.367, 2.1.1.370, 2.1.1.371, 2.1.1.60). Catalysed by [histone H3]-lysine9 N-methyltransferase (ecotropic virus integration site 1 protein): MECOM (134047710); [histone H3]-lysine4 N-trimethyltransferase ASH1L: ASH1L (134055349); [histone H3]-lysine4 N-trimethyltransferase MLL1: KMT2A (134053591); [histone H3]-lysine4 N-trimethyltransferase MLL2: KMT2D (134054841); [histone H3]-lysine4 N-trimethyltransferase MLL3: KMT2C (134052045); [histone H3]-lysine4 N-trimethyltransferase MLL5: KMT2E (134043401); [histone H3]-lysine9 N-trimethyltransferase SUV39H: SUV39H2 (134043419), SUV39H1 (134055629); [histone H3]-lysine9 N-trimethyltransferase EHMT: 134051571, 134055796; [histone H3]-lysine4 N-trimethyltransferase SETD1: SETD1B (134051124); [histone H3]-lysine36 N-trimethyltransferase: SETD2 (134051488); [histone H3]-lysine36 N-dimethyltransferase NSD2: NSD2 (134043893); [histone H3]-lysine4 N-dimethyltransferase / [histone H3]-lysine27 N-dimethyltransferase: NSD3 (134054787); [histone H3]-lysine4/36 N-trimethyltransferase SMYD: SMYD3 (134042103), SMYD2 (134042173), SMYD1 (134044195); [histone H3]-lysine79 N-trimethyltransferase: DOT1L (134054385); [histone H4]-lysine20 N-methyltransferase SETD8: KMT5A (134051129); [histone H3]-lysine27 N-trimethyltransferase EZH2: EZH2 (134046866); [histone H3]-lysine4 N-methyltransferase: SETD7 (134044643); [histone H3]-lysine9 N-trimethyltransferase PRDM2: PRDM2 (134052820); [histone H3]-lysine36 N-dimethyltransferase SETMAR: 134048862; [histone H3]-lysine36 N-dimethyltransferase NSD1: NSD1 (134049592); [histone H3]-lysine27 N-trimethyltransferase EZH1: EZH1 (134053301); [histone H3]-lysine9 N-trimethyltransferase SETDB2: SETDB2 (134041240); calmodulin-lysine N-methyltransferase: CAMKMT (134042136); [histone H4]-lysine20 N-methyltransferase PRDM6: PRDM6 (134056788); [histone H3]-lysine9 N-methyltransferase: PRDM16 (134052824).
* Protein N6-methyl-L-lysine => Protein N6,N6-dimethyl-L-lysine. S-Adenosyl-L-methionine + Protein N6-methyl-L-lysine <=> S-Adenosyl-L-homocysteine + Protein N6,N6-dimethyl-L-lysine (R04866, EC 2.1.1.354, 2.1.1.355, 2.1.1.356, 2.1.1.357, 2.1.1.359, 2.1.1.360, 2.1.1.362, 2.1.1.370, 2.1.1.371, 2.1.1.60). Catalysed by [histone H3]-lysine4 N-trimethyltransferase ASH1L: ASH1L; [histone H3]-lysine4 N-trimethyltransferase MLL1: KMT2A; [histone H3]-lysine4 N-trimethyltransferase MLL2: KMT2D; [histone H3]-lysine4 N-trimethyltransferase MLL3: KMT2C; [histone H3]-lysine4 N-trimethyltransferase MLL5: KMT2E; [histone H3]-lysine9 N-trimethyltransferase SUV39H: SUV39H2, SUV39H1; [histone H3]-lysine9 N-trimethyltransferase EHMT: 134051571, 134055796; [histone H3]-lysine4 N-trimethyltransferase SETD1: SETD1B; [histone H3]-lysine36 N-trimethyltransferase: SETD2; [histone H3]-lysine36 N-dimethyltransferase NSD2: NSD2; [histone H3]-lysine4 N-dimethyltransferase / [histone H3]-lysine27 N-dimethyltransferase: NSD3; [histone H3]-lysine4/36 N-trimethyltransferase SMYD: SMYD3, SMYD2, SMYD1; [histone H3]-lysine79 N-trimethyltransferase: DOT1L; [histone H4]-N-methyl-L-lysine20 N-methyltransferase: KMT5B (134044874), KMT5C (134057179); [histone H3]-lysine27 N-trimethyltransferase EZH2: EZH2; [histone H3]-lysine9 N-trimethyltransferase PRDM2: PRDM2; [histone H3]-lysine36 N-dimethyltransferase SETMAR: 134048862; [histone H3]-lysine36 N-dimethyltransferase NSD1: NSD1; [histone H3]-lysine27 N-trimethyltransferase EZH1: EZH1; [histone H3]-lysine9 N-trimethyltransferase SETDB2: SETDB2; calmodulin-lysine N-methyltransferase: CAMKMT.
* Protein N6,N6-dimethyl-L-lysine => Protein N6,N6,N6-trimethyl-L-lysine. S-Adenosyl-L-methionine + Protein N6,N6-dimethyl-L-lysine <=> S-Adenosyl-L-homocysteine + Protein N6,N6,N6-trimethyl-L-lysine (R04867, EC 2.1.1.354, 2.1.1.355, 2.1.1.356, 2.1.1.359, 2.1.1.360, 2.1.1.366, 2.1.1.60). Catalysed by [histone H3]-lysine4 N-trimethyltransferase ASH1L: ASH1L; [histone H3]-lysine4 N-trimethyltransferase MLL1: KMT2A; [histone H3]-lysine4 N-trimethyltransferase MLL2: KMT2D; [histone H3]-lysine4 N-trimethyltransferase MLL3: KMT2C; [histone H3]-lysine4 N-trimethyltransferase MLL5: KMT2E; [histone H3]-lysine9 N-trimethyltransferase SUV39H: SUV39H2, SUV39H1; [histone H3]-lysine9 N-trimethyltransferase EHMT: 134051571, 134055796; [histone H3]-N6,N6-dimethyl-lysine9 N-methyltransferase: SETDB1 (134055145); [histone H3]-lysine4 N-trimethyltransferase SETD1: SETD1B; [histone H3]-lysine36 N-trimethyltransferase: SETD2; [histone H3]-lysine36 N-dimethyltransferase NSD2: NSD2; [histone H3]-lysine4 N-dimethyltransferase / [histone H3]-lysine27 N-dimethyltransferase: NSD3; [histone H3]-lysine4/36 N-trimethyltransferase SMYD: SMYD3, SMYD2, SMYD1; [histone H3]-lysine79 N-trimethyltransferase: DOT1L; [histone H3]-lysine27 N-trimethyltransferase EZH2: EZH2; [histone H3]-lysine9 N-trimethyltransferase PRDM2: PRDM2; [histone H3]-lysine36 N-dimethyltransferase NSD1: NSD1; [histone H3]-lysine27 N-trimethyltransferase EZH1: EZH1; [histone H3]-lysine9 N-trimethyltransferase SETDB2: SETDB2; calmodulin-lysine N-methyltransferase: CAMKMT.
* N6,N6,N6-Trimethyl-L-lysine => (3S)-3-Hydroxy-N6,N6,N6-trimethyl-L-lysine. N6,N6,N6-Trimethyl-L-lysine + 2-Oxoglutarate + Oxygen <=> (3S)-3-Hydroxy-N6,N6,N6-trimethyl-L-lysine + Succinate + CO2 (R03451, EC 1.14.11.8). Catalysed by trimethyllysine dioxygenase: TMLHE (134049959).
* 4-Trimethylammoniobutanal => 4-Trimethylammoniobutanoate. 4-Trimethylammoniobutanal + NAD+ + H2O <=> 4-Trimethylammoniobutanoate + NADH + H+ (R03283, EC 1.2.1.3, 1.2.1.47). Catalysed by aldehyde dehydrogenase (NAD+): ALDH2 (134051139), 134052421, 134052422, ALDH16A1 (134056081); aldehyde dehydrogenase family 9 member A1: ALDH9A1 (134046691); aldehyde dehydrogenase family 7 member A1: ALDH7A1.
* 4-Trimethylammoniobutanoate => Carnitine. 4-Trimethylammoniobutanoate + 2-Oxoglutarate + Oxygen <=> Carnitine + Succinate + CO2 (R02397, EC 1.14.11.1). Catalysed by gamma-butyrobetaine dioxygenase: BBOX1 (134045481).

Name of this pathway: Lysine degradation - Cinclus cinclus (white-throated dipper)
KEGG pathway ccic00310
Class: Metabolism > Amino acid metabolism

## Modules complete in this genome
* Lysine degradation, lysine => saccharopine => acetoacetyl-CoA (M00032)
